# Mismatch repair - Chloroherpeton thalassium
KEGG pathway cts03430
Organism: Chloroherpeton thalassium (Prokaryotes > Bacteria > Chlorobiota > Chloroherpeton)
Projected from a reference pathway through KEGG orthologs, so not all of it need apply to this organism.
Class: Genetic Information Processing > Replication and repair

## Genes
* Ctha_0094: DNA mismatch repair protein MutS [K03555]
* Ctha_0853: MutS2 family protein [K07456]
* Ctha_0730: DNA mismatch repair protein MutL [K03572]
* Ctha_1126: UvrD/REP helicase [K03657; EC 5.6.2.4]
* Ctha_2697: UvrD/REP helicase [K03657; EC 5.6.2.4]
* Ctha_1675: exodeoxyribonuclease VII, large subunit [K03601; EC 3.1.11.6]
* Ctha_1063: Exonuclease VII small subunit [K03602; EC 3.1.11.6]
* Ctha_2263: single-stranded-DNA-specific exonuclease RecJ [K07462; EC 3.1.-.-]
* Ctha_0653: single-strand binding protein [K03111]
* Ctha_1082: single-strand binding protein [K03111]
* Ctha_1915: DNA polymerase III, alpha subunit [K02337; EC 2.7.7.7]
* Ctha_0842: DNA polymerase III, beta subunit [K02338; EC 2.7.7.7]
* Ctha_0142: DNA polymerase III, subunits gamma and tau [K02343; EC 2.7.7.7]
* Ctha_0453: DNA polymerase III, delta subunit [K02340; EC 2.7.7.7]
* Ctha_0331: DNA-directed DNA polymerase [K02341; EC 2.7.7.7]
* Ctha_0031: DNA polymerase III, epsilon subunit [K02342; EC 2.7.7.7]
* Ctha_1749: DNA polymerase III, epsilon subunit [K02342; EC 2.7.7.7]
* Ctha_0090: DNA ligase, NAD-dependent [K01972; EC 6.5.1.2]
* Ctha_0902: DNA adenine methylase [K06223; EC 2.1.1.72]
